263819.5 (emmamglass/ProbioticsAndWomensHealth): One carbon pool by folate
Organism: Yersinia aleksiciae
15 reactions and 16 genes.
The model file names no subsystems; reactions are grouped by the subsystem or pathway that their identifiers have in BiGG, VMH, KEGG or MetaCyc, so a group may be only a fragment of its pathway.
The model names genes by KEGG entries, such as yak:ACZ76_05130. These are probably homologs, not this organism's own genes.

- 5-Formyltetrahydrofolate + H+ → 5-10-Methenyltetrahydrofolate + H2O in the cytosol. RXN-6321 (EC 2.1.2.10), encoded by yak:ACZ76_05130 or msd:MYSTI_06963 or thaa:CFI11_06690.
- 2 H+ + Tetrahydrofolate + N-Formyl-GAR ⇌ H2O + 5-10-Methenyltetrahydrofolate + GAR in the cytosol. N2-Formyl-N1-(5-phospho-D-ribosyl)glycinamide formyltransferase (EC 2.1.2.2), encoded by yak:ACZ76_00240 or yak:ACZ76_03500.
- H+ + 10-Formyltetrahydrofolate ⇌ H2O + 5-10-Methenyltetrahydrofolate in the cytosol. Methenyltetrahydrofolate Cyclohydrolase (EC 3.5.4.9), encoded by yak:ACZ76_14405.
- NADPH + 5-10-Methenyltetrahydrofolate ⇌ NADP + 5-10-Methylenetetrahydrofolate in the cytosol. Methylenetetrahydrofolate Dehydrogenase (Nadp+) (EC 1.5.1.5), encoded by yak:ACZ76_14405.
- NADH + H+ + 5-10-Methylenetetrahydrofolate ⇌ NAD + 5-Methyltetrahydrofolate in the cytosol. 5-Methyltetrahydrofolate:Nad+ Oxidoreductase (EC 1.5.1.20), encoded by bbar:RHAL1_02630 or yak:ACZ76_09660.
- NADPH + H+ + 5-10-Methylenetetrahydrofolate ⇌ NADP + 5-Methyltetrahydrofolate in the cytosol. 5,10-methylenetetrahydrofolate reductase (FADH)-(NADP) (EC 1.5.1.20), encoded by bbar:RHAL1_02630 or yak:ACZ76_09660.
- ATP + 5-Formyltetrahydrofolate → ADP + Phosphate + 5-10-Methenyltetrahydrofolate in the cytosol. 5-Formyltetrahydrofolate Cyclo-Ligase (EC 6.3.3.2), encoded by yak:ACZ76_05160.
- Folate + 2 NADPH + 2 H+ ⇌ Tetrahydrofolate + 2 NADP in the cytosol. 5,6,7,8-Tetrahydrofolate:Nadp+ Oxidoreductase (EC 1.5.1.3), encoded by this:HZT40_08735 or yak:ACZ76_12275.
- NADP + Tetrahydrofolate ⇌ NADPH + H+ + Dihydrofolate in the cytosol. 5,6,7,8-tetrahydrofolate:NADP+ oxidoreductase (EC 1.5.1.3), encoded by this:HZT40_08735 or yak:ACZ76_12275.
- Dihydrofolate + NAD ⇌ NADH + H+ + Folate in the cytosol. Dihydrofolate:NAD+ oxidoreductase (EC 1.5.1.3), encoded by this:HZT40_08735 or yak:ACZ76_12275.
- 2 NAD + Tetrahydrofolate ⇌ 2 NADH + 2 H+ + Folate in the cytosol. 5,6,7,8-Tetrahydrofolate:NAD+ oxidoreductase (EC 1.5.1.3), encoded by this:HZT40_08735 or yak:ACZ76_12275.
- NADP + Dihydrofolate ⇌ NADPH + H+ + Folate in the cytosol. Dihydrofolate:NADP+ oxidoreductase (EC 1.5.1.3), encoded by this:HZT40_08735 or yak:ACZ76_12275.
- NADH + H+ + Dihydrofolate ⇌ NAD + Tetrahydrofolate in the cytosol. 5,6,7,8-Tetrahydrofolate:NAD+ oxidoreductase (EC 1.5.1.3), encoded by this:HZT40_08735 or yak:ACZ76_12275.
- 10-Formyltetrahydrofolate + L-Methionyl-tRNA ⇌ N-Formylmethionyl-tRNA + H+ + Tetrahydrofolate in the cytosol. 10-Formyltetrahydrofolate:L-methionyl-tRNA N-formyltransferase (EC 2.1.2.9), encoded by srb:P148_SR1C001G0826 or bum:AXG89_40505 or yak:ACZ76_07610 or tmr:Tmar_0918.
- ATP + Formate + Tetrahydrofolate ⇌ ADP + Phosphate + 10-Formyltetrahydrofolate in the cytosol. Formate--Tetrahydrofolate Ligase (EC 6.3.4.3), encoded by ymo:HRD69_15490.

Genes: this:HZT40_08735, yak:ACZ76_12275, srb:P148_SR1C001G0826, bum:AXG89_40505, yak:ACZ76_07610, tmr:Tmar_0918, ymo:HRD69_15490, yak:ACZ76_05130, msd:MYSTI_06963, thaa:CFI11_06690, bbar:RHAL1_02630, yak:ACZ76_09660, yak:ACZ76_05160, yak:ACZ76_00240, yak:ACZ76_03500, yak:ACZ76_14405